L-cysteine biosynthesis in Acromyrmex heyeri

Class: Amino-acid biosynthesis. Proteins placed by automatic annotation (unreviewed entries).

Other members. Genes: Cth_0 (G6Z77_0010949, A0A836EQX2), Cth_1 (G6Z77_0010950, A0A836F920), Cth_2 (G6Z77_0010951, A0A836JHD8)
